Organism: Actinoplanes italicus. Proteins placed by automatic annotation (unreviewed entries).

Sub-pathway: 1-deoxy-D-xylulose 5-phosphate from D-glyceraldehyde 3-phosphate and pyruvate
Step 1 of 1: 1-deoxy-D-xylulose-5-phosphate synthase (EC 2.2.1.7). Genes: dxs (CLV67_106238, A0A2T0KDS2)
  D-glyceraldehyde 3-phosphate + pyruvate + H(+) = 1-deoxy-D-xylulose 5-phosphate + CO2 [RHEA:12605]

Pathway: 1-deoxy-D-xylulose 5-phosphate biosynthesis (metabolic intermediate biosynthesis) in Actinoplanes italicus.
